Organism: Davidia involucrata
Source: MapMan bin assignment (PLAZA 5.0)

Genes assigned to this bin (10):
Dinv40269, Dinv23963, Dinv44489, Dinv23155, Dinv19585, Dinv37662, Dinv11181, Dinv33969, Dinv38403, Dinv42474

MapMan bin: RNA biosynthesis > transcriptional regulation > NF-Y transcription factor complex > component NF-YC
Identifier: 15.5.49.3
Parent bin: RNA biosynthesis > transcriptional regulation > NF-Y transcription factor complex
